# Quorum sensing - Actinokineospora auranticolor
KEGG pathway aaur02024
Organism: Actinokineospora auranticolor (Prokaryotes > Bacteria > Actinomycetota > Actinokineospora)
Derived from the reference map by orthology, which does not show that the pathway is active here.
Only part of this genome's gene assignments is listed here.
Class: Cellular Processes > Cellular community - prokaryotes

[Genes]
- V5P93_006310: AMP-dependent synthetase/ligase [K01897; EC 6.2.1.3]
- V5P93_002519: ATP-binding cassette domain-containing protein [K01995]
- V5P93_005005: branched-chain amino acid ABC transporter permease [K01997]
- secA2 (V5P93_001101): preprotein translocase subunit SecA [K03070; EC 7.4.2.8]
- secA (V5P93_006524): preprotein translocase subunit SecA [K03070; EC 7.4.2.8]
- secE (V5P93_006855): preprotein translocase subunit SecE [K03073]
- secG (V5P93_004795): preprotein translocase subunit SecG [K03075]
- secY (V5P93_006807): preprotein translocase subunit SecY [K03076]
- ffh (V5P93_001788): signal recognition particle subunit SRP54 [K03106; EC 3.6.5.4]
- ftsY (V5P93_001780): fused signal recognition particle receptor [K03110]
- yajC (V5P93_005581): preprotein translocase subunit YajC [K03210]
- yidC (V5P93_007444): YidC/Oxa1 family membrane protein insertase [K03217]
- V5P93_002793: class I SAM-dependent methyltransferase [K20331; EC 2.1.1.349]
